Organism: Microbacterium pygmaeum. Proteins placed by automatic annotation (unreviewed entries).

Sub-pathway: IMP from 5-formamido-1-(5-phospho-D-ribosyl)imidazole-4-carboxamide
Step 1 of 1: IMP cyclohydrolase (EC 3.5.4.10); phosphoribosylaminoimidazolecarboxamide formyltransferase (EC 2.1.2.3). Genes: purH (SAMN04489810_3292, A0A1G8DA42)
  IMP + H2O = 5-formamido-1-(5-phospho-D-ribosyl)imidazole-4-carboxamide [RHEA:18445]
  (6R)-10-formyltetrahydrofolate + 5-amino-1-(5-phospho-beta-D-ribosyl)imidazole-4-carboxamide = 5-formamido-1-(5-phospho-D-ribosyl)imidazole-4-carboxamide + (6S)-5,6,7,8-tetrahydrofolate [RHEA:22192]

Sub-pathway: N(1)-(5-phospho-D-ribosyl)glycinamide from 5-phospho-alpha-D-ribose 1-diphosphate
Step 1 of 2: amidophosphoribosyltransferase (EC 2.4.2.14). Genes: purF (SAMN04489810_0328, A0A1G7UDA8)
  5-phospho-beta-D-ribosylamine + L-glutamate + diphosphate = 5-phospho-alpha-D-ribose 1-diphosphate + L-glutamine + H2O [RHEA:14905]
Step 2 of 2: phosphoribosylamine--glycine ligase (EC 6.3.4.13). Genes: purD (SAMN04489810_0334, A0A1G7UD27)
  5-phospho-beta-D-ribosylamine + glycine + ATP = N(1)-(5-phospho-beta-D-ribosyl)glycinamide + ADP + phosphate + H(+) [RHEA:17453]

Sub-pathway: N(2)-formyl-N(1)-(5-phospho-D-ribosyl)glycinamide from N(1)-(5-phospho-D-ribosyl)glycinamide (10-formyl THF route)
Step 1 of 1: phosphoribosylglycinamide formyltransferase 1 (EC 2.1.2.2). Genes: purN (SAMN04489810_3293, A0A1G8DAH1)
  N(1)-(5-phospho-beta-D-ribosyl)glycinamide + (6R)-10-formyltetrahydrofolate = N(2)-formyl-N(1)-(5-phospho-beta-D-ribosyl)glycinamide + (6S)-5,6,7,8-tetrahydrofolate + H(+) [RHEA:15053]

Sub-pathway: 5-amino-1-(5-phospho-D-ribosyl)imidazole from N(2)-formyl-N(1)-(5-phospho-D-ribosyl)glycinamide
Step 1 of 2: phosphoribosylformylglycinamidine synthase (EC 6.3.5.3). Genes: purS (SAMN04489810_0349, A0A1G7UCZ7), purL (SAMN04489810_0414, A0A1G7UL59)
  N(2)-formyl-N(1)-(5-phospho-beta-D-ribosyl)glycinamide + L-glutamine + ATP + H2O = 2-formamido-N(1)-(5-O-phospho-beta-D-ribosyl)acetamidine + L-glutamate + ADP + phosphate + H(+) [RHEA:17129]
Step 1 of 2: phosphoribosylformylglycinamidine synthase (EC 6.3.5.3); glutaminase (EC 3.5.1.2). Genes: purQ (SAMN04489810_0350, A0A1G7UEI0)
  N(2)-formyl-N(1)-(5-phospho-beta-D-ribosyl)glycinamide + L-glutamine + ATP + H2O = 2-formamido-N(1)-(5-O-phospho-beta-D-ribosyl)acetamidine + L-glutamate + ADP + phosphate + H(+) [RHEA:17129]
  L-glutamine + H2O = L-glutamate + NH4(+) [RHEA:15889]
Step 2 of 2: phosphoribosylformylglycinamidine cyclo-ligase (EC 6.3.3.1). Genes: purM (SAMN04489810_0329, A0A1G7UDD7)
  2-formamido-N(1)-(5-O-phospho-beta-D-ribosyl)acetamidine + ATP = 5-amino-1-(5-phospho-beta-D-ribosyl)imidazole + ADP + phosphate + H(+) [RHEA:23032]

Sub-pathway: 5-amino-1-(5-phospho-D-ribosyl)imidazole-4-carboxylate from 5-amino-1-(5-phospho-D-ribosyl)imidazole (N5-CAIR route)
Step 1 of 2: 5-(carboxyamino)imidazole ribonucleotide synthase (EC 6.3.4.18). Genes: purK (SAMN04489810_3172, A0A1G8CVF3)
  5-amino-1-(5-phospho-beta-D-ribosyl)imidazole + hydrogencarbonate + ATP = 5-carboxyamino-1-(5-phospho-D-ribosyl)imidazole + ADP + phosphate + 2 H(+) [RHEA:19317]
Step 2 of 2: 5-(carboxyamino)imidazole ribonucleotide mutase (EC 5.4.99.18). Genes: purE (SAMN04489810_3171, A0A1G8CUG9)
  5-carboxyamino-1-(5-phospho-D-ribosyl)imidazole + H(+) = 5-amino-1-(5-phospho-D-ribosyl)imidazole-4-carboxylate [RHEA:13193]

Sub-pathway: 5-amino-1-(5-phospho-D-ribosyl)imidazole-4-carboxamide from 5-amino-1-(5-phospho-D-ribosyl)imidazole-4-carboxylate
Step 1 of 2: phosphoribosylaminoimidazolesuccinocarboxamide synthase (EC 6.3.2.6). Genes: purC (SAMN04489810_0340, A0A1G7UCF5)
  5-amino-1-(5-phospho-D-ribosyl)imidazole-4-carboxylate + L-aspartate + ATP = (2S)-2-[5-amino-1-(5-phospho-beta-D-ribosyl)imidazole-4-carboxamido]succinate + ADP + phosphate + 2 H(+) [RHEA:22628]

Sub-pathway: formate from 10-formyl-5,6,7,8-tetrahydrofolate
Step 1 of 1: formyltetrahydrofolate deformylase (EC 3.5.1.10). Genes: purU (SAMN04489810_0652, A0A1G7VAF7)
  (6R)-10-formyltetrahydrofolate + H2O = (6S)-5,6,7,8-tetrahydrofolate + formate + H(+) [RHEA:19833]

Pathway: IMP biosynthesis via de novo pathway (purine metabolism) in Microbacterium pygmaeum.
